Glutathione metabolism - Bacillus halotolerans
KEGG pathway bht00480
Organism: Bacillus halotolerans (Prokaryotes > Bacteria > Bacilli > Bacillus)
Genes are placed on KEGG's reference pathway by orthology. The organism may not use every step.
Only part of this genome's gene assignments is listed here.
Class: Metabolism > Metabolism of other amino acids

[Reactions]
- Glutathione => Cys-Gly + L-Glutamate. Glutathione + H2O <=> Cys-Gly + L-Glutamate (R00494, EC 3.4.19.13). Catalysed by gamma-glutamyltranspeptidase / glutathione hydrolase: ggt (DIC78_12985), ggt (DIC78_21455).
- Cys-Gly => Glycine + L-Cysteine. Cys-Gly + H2O <=> L-Cysteine + Glycine (R00899, EC 3.4.11.1). Catalysed by leucyl aminopeptidase: DIC78_15165.
- Glutathione + L-Amino acid => (5-L-Glutamyl)-L-amino acid + Cys-Gly. Glutathione + L-Amino acid <=> Cys-Gly + (5-L-Glutamyl)-L-amino acid (R01262, EC 2.3.2.2). Catalysed by gamma-glutamyltranspeptidase / glutathione hydrolase: ggt.
- R-S-Glutathione => R-S-Cysteinylglycine + L-Glutamate. R-S-Glutathione + H2O <=> R-S-Cysteinylglycine + L-Glutamate (R03916, EC 2.3.2.2). Catalysed by gamma-glutamyltranspeptidase / glutathione hydrolase: ggt.
- R-S-Cysteinylglycine => S-Substituted L-cysteine + Glycine. R-S-Cysteinylglycine + H2O <=> S-Substituted L-cysteine + Glycine (R04951, EC 3.4.11.1). Catalysed by leucyl aminopeptidase: DIC78_15165.
- NADP+ => NADPH. Isocitrate + NADP+ <=> 2-Oxoglutarate + CO2 + NADPH + H+ (R00267, EC 1.1.1.42). Catalysed by isocitrate dehydrogenase: DIC78_17040.
- Putrescine => Spermidine. S-Adenosylmethioninamine + Putrescine <=> 5'-Methylthioadenosine + Spermidine (R01920, EC 2.5.1.16). Catalysed by spermidine synthase: DIC78_12230.
- Cadaverine => Aminopropylcadaverine. S-Adenosylmethioninamine + Cadaverine <=> 5'-Methylthioadenosine + Aminopropylcadaverine (R08359, EC 2.5.1.16). Catalysed by spermidine synthase: DIC78_12230.
